Organism: Rhizobium grahamii CCGE 502. Proteins placed by automatic annotation (unreviewed entries).

Sub-pathway: dimethylallyl diphosphate from (2E)-4-hydroxy-3-methylbutenyl diphosphate
Step 1 of 1: 4-hydroxy-3-methylbut-2-enyl diphosphate reductase (EC 1.17.7.4). Genes: ispH (RGCCGE502_04700, S3IKY7)
  dimethylallyl diphosphate + 2 oxidized [2Fe-2S]-[ferredoxin] + H2O = (2E)-4-hydroxy-3-methylbut-2-enyl diphosphate + 2 reduced [2Fe-2S]-[ferredoxin] + 2 H(+) [RHEA:24825]
  isopentenyl diphosphate + 2 oxidized [2Fe-2S]-[ferredoxin] + H2O = (2E)-4-hydroxy-3-methylbut-2-enyl diphosphate + 2 reduced [2Fe-2S]-[ferredoxin] + 2 H(+) [RHEA:24488]

Pathway: dimethylallyl diphosphate biosynthesis (isoprenoid biosynthesis) in Rhizobium grahamii CCGE 502.
